A KEGG organism pathway
Organism: Candidatus Rhabdochlamydia porcellionis (Prokaryotes > Bacteria > Chlamydiota > Rhabdochlamydia)
Derived from the reference map by orthology, which does not show that the pathway is active here.
Only part of this genome's gene assignments is listed here.

Reaction sequence 1
(1) D-Glucose 1-phosphate => dTDP-glucose. dTTP + D-Glucose 1-phosphate <=> Diphosphate + dTDP-glucose (R02328, EC 2.7.7.24). Catalysed by glucose-1-phosphate thymidylyltransferase: RHAB15C_0000921.
(2) dTDP-glucose => dTDP-4-oxo-6-deoxy-D-glucose. dTDP-glucose <=> dTDP-4-oxo-6-deoxy-D-glucose + H2O (R06513, EC 4.2.1.46). Catalysed by dTDP-glucose 4,6-dehydratase: RHAB15C_0001207.
(3) dTDP-4-oxo-6-deoxy-D-glucose <=> dTDP-4-dehydro-beta-L-rhamnose (R06514, EC 5.1.3.13). Catalysed by dTDP-4-dehydrorhamnose 3,5-epimerase: RHAB15C_0001209.
(4) dTDP-4-dehydro-beta-L-rhamnose => dTDP-L-rhamnose. dTDP-L-rhamnose + NADP+ <=> dTDP-4-dehydro-beta-L-rhamnose + NADPH + H+ (R02777, EC 1.1.1.133). Catalysed by dTDP-4-dehydrorhamnose reductase: RHAB15C_0001208.

Reaction sequence 2
(1) GDP-mannose => GDP-4-dehydro-6-deoxy-D-mannose. GDP-mannose <=> GDP-4-dehydro-6-deoxy-D-mannose + H2O (R00888, EC 4.2.1.47). Catalysed by GDPmannose 4,6-dehydratase: RHAB15C_0001309.
(2) GDP-4-dehydro-6-deoxy-D-mannose => GDP-L-fucose. GDP-L-fucose + NADP+ <=> GDP-4-dehydro-6-deoxy-D-mannose + NADPH + H+ (R05692, EC 1.1.1.271). Catalysed by GDP-L-fucose synthase: RHAB15C_0001237.

Reaction sequence 3 (genes listed for only part of it)
(1) Sedoheptulose 7-phosphate <=> D-glycero-beta-D-manno-Heptose 7-phosphate (R05645, EC 5.3.1.28). Catalysed by D-sedoheptulose 7-phosphate isomerase: RHAB15C_0001131.
(2) D-glycero-beta-D-manno-Heptose 7-phosphate => D-glycero-beta-D-manno-Heptose 1,7-bisphosphate. ATP + D-glycero-beta-D-manno-Heptose 7-phosphate <=> ADP + D-glycero-beta-D-manno-Heptose 1,7-bisphosphate (R05646, EC 2.7.1.167). Catalysed by D-glycero-beta-D-manno-heptose-7-phosphate kinase: RHAB15C_0000965.
(3) D-glycero-beta-D-manno-Heptose 1,7-bisphosphate => D-glycero-beta-D-manno-Heptose 1-phosphate. Reaction R05647.
(4) D-glycero-beta-D-manno-Heptose 1-phosphate => ADP-D-glycero-beta-D-manno-heptose. ATP + D-glycero-beta-D-manno-Heptose 1-phosphate <=> Diphosphate + ADP-D-glycero-beta-D-manno-heptose (R05644, EC 2.7.7.70). Catalysed by D-glycero-beta-D-manno-heptose 1-phosphate adenylyltransferase: RHAB15C_0000213.
(5) ADP-D-glycero-beta-D-manno-heptose <=> ADP-L-glycero-beta-D-manno-heptose (R05176, EC 5.1.3.20). Catalysed by ADP-L-glycero-D-manno-heptose 6-epimerase: RHAB15C_0000966.

Reaction sequence 4 (genes listed for only part of it)
(1) D-Ribulose 5-phosphate <=> D-Arabinose 5-phosphate. D-Arabinose 5-phosphate <=> D-Ribulose 5-phosphate (R01530, EC 5.3.1.13). Catalysed by arabinose-5-phosphate isomerase: RHAB15C_0001126.
(2) D-Arabinose 5-phosphate => 3-Deoxy-D-manno-octulosonate 8-phosphate. 3-Deoxy-D-manno-octulosonate 8-phosphate + Orthophosphate <=> Phosphoenolpyruvate + D-Arabinose 5-phosphate + H2O (R03254, EC 2.5.1.55). Catalysed by 2-dehydro-3-deoxyphosphooctonate aldolase (KDO 8-P synthase): RHAB15C_0001073.
(3) 3-Deoxy-D-manno-octulosonate 8-phosphate => 3-Deoxy-D-manno-octulosonate. Reaction R03350.
(4) 3-Deoxy-D-manno-octulosonate => CMP-3-deoxy-D-manno-octulosonate. CTP + 3-Deoxy-D-manno-octulosonate <=> Diphosphate + CMP-3-deoxy-D-manno-octulosonate (R03351, EC 2.7.7.38). Catalysed by 3-deoxy-manno-octulosonate cytidylyltransferase (CMP-KDO synthetase): RHAB15C_0001206.

Further reactions
UDP-glucose => UDP-glucuronate. UDP-glucose + H2O + 2 NAD+ <=> UDP-glucuronate + 2 NADH + 2 H+ (R00286, EC 1.1.1.22). Catalysed by UDPglucose 6-dehydrogenase: RHAB15C_0000629.
Sedoheptulose 7-phosphate <=> D-glycero-alpha-D-manno-Heptose 7-phosphate (R09769, EC 5.3.1.28). Catalysed by D-sedoheptulose 7-phosphate isomerase: RHAB15C_0001131.
D-Mannose 1-phosphate <=> GDP-mannose. GTP + D-Mannose 1-phosphate <=> Diphosphate + GDP-mannose (R00885, EC 2.7.7.13). Catalysed by mannose-1-phosphate guanylyltransferase / mannose-6-phosphate isomerase: RHAB15C_0001306.
D-Glucose 1-phosphate <=> UDP-glucose. UTP + D-Glucose 1-phosphate <=> Diphosphate + UDP-glucose (R00289, EC 2.7.7.9). Catalysed by UTP---glucose-1-phosphate uridylyltransferase: RHAB15C_0001022.
N-Acetyl-alpha-D-glucosamine 1-phosphate => UDP-N-acetyl-alpha-D-glucosamine. UTP + N-Acetyl-alpha-D-glucosamine 1-phosphate <=> Diphosphate + UDP-N-acetyl-alpha-D-glucosamine (R00416, EC 2.7.7.23). Catalysed by UDP-N-acetylglucosamine/UDP-N-acetylgalactosamine diphosphorylase: RHAB15C_0001247.

The pathway described above: O-Antigen nucleotide sugar biosynthesis - Candidatus Rhabdochlamydia porcellionis
KEGG pathway rpor00541
Class: Metabolism > Glycan biosynthesis and metabolism

Modules complete in this genome
dTDP-L-Rha biosynthesis, Glc-1P => dTDP-L-Rha (M00793)
GDP-L-Fuc biosynthesis, GDP-Man => GDP-L-Fuc (M01016)
